A KEGG organism pathway
Organism: Phoenix dactylifera (date palm) (Eukaryotes > Plants > Monocots > Palm family)
Projected from a reference pathway through KEGG orthologs, so not all of it need apply to this organism.

Reactions
- GM1 => GM2. GM1 + H2O <=> GM2 + D-Galactose (R06010, EC 3.2.1.23). Catalysed by beta-galactosidase: BGAL17 (103721532).
- GM2 => GM3. GM2 + H2O <=> GM3 + N-Acetyl-D-galactosamine (R06004, EC 3.2.1.52). Catalysed by hexosaminidase: HEXO3 (103706065), HEXO1 (103706620), HEXO2 (103723816).

Compounds on the reference map, across all species
Lactosylceramide; GM3; GM2; GM1; GD1a; GT1a; GD3; GD2; GD1b; GT1b; GQ1b; GT3; GT2; GT1c; GQ1c; GP1c; GA2; Asialo-GM1; GM1b; GD1c; GD1a; GT1aalpha; GQ1balpha; GM2alpha; GM1alpha; GD1beta; Fucosyl-GM1; N-Acetylgalactosaminyl GM1b; N-Acetylgalactosaminyl GD1a; 9-O-Acetylated GD3; 9-O-Acetylated GT3

The pathway described above: Glycosphingolipid biosynthesis - ganglio series - Phoenix dactylifera (date palm)
KEGG pathway pda00604
Class: Metabolism > Glycan biosynthesis and metabolism

Related pathways
- Sphingolipid metabolism
